L-tryptophan biosynthesis in Pseudidiomarina homiensis

Class: Amino-acid biosynthesis. Proteins placed by automatic annotation (unreviewed entries).

Sub-pathway: L-tryptophan from chorismate
Step 1 of 5: anthranilate synthase (EC 4.1.3.27). Genes: CWI70_03670 (A0A432Y7H0)
  chorismate + L-glutamine = anthranilate + pyruvate + L-glutamate + H(+) [RHEA:21732]
Step 2 of 5: anthranilate phosphoribosyltransferase (EC 2.4.2.18). Genes: trpD (CWI70_03680, A0A432Y4R2)
  N-(5-phospho-beta-D-ribosyl)anthranilate + diphosphate = 5-phospho-alpha-D-ribose 1-diphosphate + anthranilate [RHEA:11768]
Step 4 of 5: indole-3-glycerol-phosphate synthase (EC 4.1.1.48); phosphoribosylanthranilate isomerase (EC 5.3.1.24). Genes: trpC (CWI70_03685, A0A432Y4N5)
  1-(2-carboxyphenylamino)-1-deoxy-D-ribulose 5-phosphate + H(+) = (1S,2R)-1-C-(indol-3-yl)glycerol 3-phosphate + CO2 + H2O [RHEA:23476]
  N-(5-phospho-beta-D-ribosyl)anthranilate = 1-(2-carboxyphenylamino)-1-deoxy-D-ribulose 5-phosphate [RHEA:21540]
Step 5 of 5: tryptophan synthase (EC 4.2.1.20). Genes: trpA (CWI70_03695, A0A432Y4K6), trpB (CWI70_03690, A0A432Y4P9)
  (1S,2R)-1-C-(indol-3-yl)glycerol 3-phosphate + L-serine = D-glyceraldehyde 3-phosphate + L-tryptophan + H2O [RHEA:10532]
